A KEGG organism pathway
Organism: Colobus angolensis palliatus (Angola colobus) (Eukaryotes > Animals > Mammals > Primates)
Derived from the reference map by orthology, which does not show that the pathway is active here.

## Reactions
  Thiamin monophosphate => Thiamine. Thiamin monophosphate + H2O <=> Thiamine + Orthophosphate (R02135, EC 3.1.3.1, 3.1.3.2). Catalysed by alkaline phosphatase: ALPL (105505986), ALPP (105518842), ALPI (105518846); low molecular weight phosphotyrosine protein phosphatase: ACP1 (105525368).
  Thiamine => Thiamin diphosphate. ATP + Thiamine <=> AMP + Thiamin diphosphate (R00619, EC 2.7.6.2). Catalysed by thiamine pyrophosphokinase: TPK1 (105511276).
  Thiamin diphosphate => Thiamin monophosphate. Thiamin diphosphate + H2O <=> Thiamin monophosphate + Orthophosphate (R00615, EC 3.6.1.15). Catalysed by nucleoside-triphosphatase: 105503177, NTPCR (105507283).
  Thiamin triphosphate => Thiamin diphosphate. Thiamin triphosphate + H2O <=> Thiamin diphosphate + Orthophosphate (R00618, EC 3.6.1.28). Catalysed by thiamine-triphosphatase: THTPA (105503755).
  Thiamin diphosphate => Thiamin triphosphate. Thiamin diphosphate + ADP <=> Thiamin triphosphate + AMP (R11319, EC 2.7.4.3). Catalysed by adenylate kinase: AK8 (105503994), AK1 (105504066), AK4 (105510806), AK7 (105518485), AK5 (105519712), AK2 (105521256), 105522696.
  [Enzyme]-cysteine + L-Cysteine => [Enzyme]-S-sulfanylcysteine. [Enzyme]-cysteine + L-Cysteine <=> [Enzyme]-S-sulfanylcysteine + L-Alanine (R07460, EC 2.8.1.7). Catalysed by cysteine desulfurase: NFS1 (105502543).

This pathway is Thiamine metabolism - Colobus angolensis palliatus (Angola colobus).
KEGG pathway cang00730
Class: Metabolism > Metabolism of cofactors and vitamins
